Complex: Predicted complex ABRA-ACTA2-ACTBL2-ACTC1 and others
Organism: Homo sapiens
Complex Portal accession: CPX-20108

Components:
1. PHACTR2 (Phosphatase and actin regulator 2, UniProt O75167)
2. POTEI (POTE ankyrin domain family member I, UniProt P0CG38)
3. ANXA11 (Annexin A11, UniProt P50995)
4. PFN3 (Profilin-3, UniProt P60673)
5. ACTA2 (Actin, aortic smooth muscle, UniProt P62736)
6. ACTC1 (Actin, alpha cardiac muscle 1, UniProt P68032)
7. ACTBL2 (Beta-actin-like protein 2, UniProt Q562R1)
8. ABRA (Actin-binding Rho-activating protein, UniProt Q8N0Z2)
9. LRRC20 (Leucine-rich repeat-containing protein 20, UniProt Q8TCA0)
10. COXFA4L2 (Cytochrome c oxidase hypoxia associated subunit FA4L2, UniProt Q9NRX3)

hu.MAP: huMAP3_14772.1
Evidence: machine learning method evidence used in automatic assertion (ECO:0008004)